# Chromatin organisation > DNA methylation > RNA-directed DNA methylation (RdDM) pathway > siRNA-integrating factor (AGO)

Organism: Triticum dicoccoides
Source: MapMan bin assignment (PLAZA 5.0)

Genes assigned to this bin (7):
LOC119349886, LOC119327560, LOC119295461, LOC119331927, TRIDC3AG026180, TRIDC3BG029860, TRIDC5BG028560

Identifier: 12.5.1.13
Parent bin: Chromatin organisation > DNA methylation > RNA-directed DNA methylation (RdDM) pathway
